Organism: Zafaria cholistanensis. Proteins placed by automatic annotation (unreviewed entries).

Member: D-alanine--D-alanine ligase (EC 6.3.2.4). Genes: ddl (NCCP1664_04040, A0A5A7NPC7)
  2 D-alanine + ATP = D-alanyl-D-alanine + ADP + phosphate + H(+) [RHEA:11224]
Member: UDP-N-acetylmuramate dehydrogenase (EC 1.3.1.98). Genes: murB (NCCP1664_00440, A0A5A7NNB1)
  UDP-N-acetyl-alpha-D-muramate + NADP(+) = UDP-N-acetyl-3-O-(1-carboxyvinyl)-alpha-D-glucosamine + NADPH + H(+) [RHEA:12248]
Member: glutamate racemase (EC 5.1.1.3). Genes: murI (NCCP1664_26560, A0A5A7NVL1)
  L-glutamate = D-glutamate [RHEA:12813]
Member: UDP-N-acetylmuramoyl-L-alanine--D-glutamate ligase (EC 6.3.2.9). Genes: murD (NCCP1664_28670, A0A5A7NV91)
  UDP-N-acetyl-alpha-D-muramoyl-L-alanine + D-glutamate + ATP = UDP-N-acetyl-alpha-D-muramoyl-L-alanyl-D-glutamate + ADP + phosphate + H(+) [RHEA:16429]
Member: UDP-N-acetylglucosamine 1-carboxyvinyltransferase (EC 2.5.1.7). Genes: murA (NCCP1664_04010, A0A5A7NLR8)
  phosphoenolpyruvate + UDP-N-acetyl-alpha-D-glucosamine = UDP-N-acetyl-3-O-(1-carboxyvinyl)-alpha-D-glucosamine + phosphate [RHEA:18681]
Member: UDP-N-acetylmuramate--L-alanine ligase (EC 6.3.2.8). Genes: murC (NCCP1664_28690, A0A5A7NU26)
  UDP-N-acetyl-alpha-D-muramate + L-alanine + ATP = UDP-N-acetyl-alpha-D-muramoyl-L-alanine + ADP + phosphate + H(+) [RHEA:23372]
Member: UDP-N-acetylmuramoyl-tripeptide--D-alanyl-D-alanine ligase (EC 6.3.2.10). Genes: murF (NCCP1664_28650, A0A5A7NU58)
  D-alanyl-D-alanine + UDP-N-acetyl-alpha-D-muramoyl-L-alanyl-gamma-D-glutamyl-meso-2,6-diaminopimelate + ATP = UDP-N-acetyl-alpha-D-muramoyl-L-alanyl-gamma-D-glutamyl-meso-2,6-diaminopimeloyl-D-alanyl-D-alanine + ADP + phosphate + H(+) [RHEA:28374]
Member: phospho-N-acetylmuramoyl-pentapeptide-transferase (EC 2.7.8.13). Genes: mraY (NCCP1664_28660, A0A5A7NVW1)
  UDP-N-acetyl-alpha-D-muramoyl-L-alanyl-gamma-D-glutamyl-meso-2,6-diaminopimeloyl-D-alanyl-D-alanine + di-trans,octa-cis-undecaprenyl phosphate = di-trans,octa-cis-undecaprenyl diphospho-N-acetyl-alpha-D-muramoyl-L-alanyl-D-glutamyl-meso-2,6-diaminopimeloyl-D-alanyl-D-alanine + UMP [RHEA:28386]
Member: undecaprenyldiphospho-muramoylpentapeptide beta-N-acetylglucosaminyltransferase (EC 2.4.1.227). Genes: murG (NCCP1664_28680, A0A5A7NU94)
  di-trans,octa-cis-undecaprenyl diphospho-N-acetyl-alpha-D-muramoyl-L-alanyl-D-glutamyl-meso-2,6-diaminopimeloyl-D-alanyl-D-alanine + UDP-N-acetyl-alpha-D-glucosamine = di-trans,octa-cis-undecaprenyl diphospho-[N-acetyl-alpha-D-glucosaminyl-(1->4)]-N-acetyl-alpha-D-muramoyl-L-alanyl-D-glutamyl-meso-2,6-diaminopimeloyl-D-alanyl-D-alanine + UDP + H(+) [RHEA:31227]
Other members. Genes: murE (NCCP1664_28640, A0A5A7NUG9)

Pathway: peptidoglycan biosynthesis (cell wall biogenesis) in Zafaria cholistanensis.
